# TNFRSF19
Organism: Pan troglodytes

Ligands in cell-cell communication lists:
1. RTN4: listed by ConnectomeDB2025; inferred from the human pair; PMID 15694322